Pathway: O-Antigen nucleotide sugar biosynthesis - Embleya australiensis MST-111070
KEGG pathway eaus00541
Organism: Embleya australiensis MST-111070
Derived from the reference map by orthology, which does not show that the pathway is active here.
Only part of this genome's gene assignments is listed here.
Class: Metabolism > Glycan biosynthesis and metabolism

Reactions:
  N-Acetyl-alpha-D-glucosamine 1-phosphate => UDP-N-acetyl-alpha-D-glucosamine. UTP + N-Acetyl-alpha-D-glucosamine 1-phosphate <=> Diphosphate + UDP-N-acetyl-alpha-D-glucosamine (R00416, EC 2.7.7.23). Catalysed by bifunctional UDP-N-acetylglucosamine pyrophosphorylase / glucosamine-1-phosphate N-acetyltransferase: glmU (ACMXN5_20340).
